L-glutamate biosynthesis via GLT pathway in Trichoderma virens Gv29-8

Class: Amino-acid biosynthesis. Proteins placed by automatic annotation (unreviewed entries).

Sub-pathway: L-glutamate from 2-oxoglutarate and L-glutamine (NAD(+) route)
Step 1 of 1: glutamate synthase (NADH) (EC 1.4.1.14). Genes: TRIVIDRAFT_87581 (G9NAX7)
  2 L-glutamate + NAD(+) = L-glutamine + 2-oxoglutarate + NADH + H(+) [RHEA:13753]
